# RNA processing > ribonuclease activities > RNA-dependent RNase P complex > component RPP21

Organism: Carica papaya
Source: MapMan bin assignment (PLAZA 5.0)

Genes assigned to this bin (2):
- Cpa.g.sc39.99
- Cpa.g.sc45.44

Identifier: 16.6.3.7
Parent bin: RNA processing > ribonuclease activities > RNA-dependent RNase P complex
